Organism: Caenorhabditis elegans

Inferred computationally, by protein orthology, from the curated human pathway; names of forms and residue numbers follow that pathway's proteins.

Steps (the source gives no order):

1. RMB14 binds RUNX2
Inputs: rnp-1 + RUNX2
Outputs: RUNX2:RBM14
Takes place in: nucleoplasm
Where:
  RUNX2 = any of RUNX2-P1 (rnt-1), RUNX2-P2 (rnt-1)
  RUNX2:RBM14 = complex of rnp-1, RUNX2
PMID: 19585539

2. RUNX2 binds SMAD1 in the nucleus
Inputs: p-2S-SMAD1:p-2S-SMAD1:SMAD4 + RUNX2:CBFB
Outputs: RUNX2:CBFB:p-2S-SMAD1:p-2S-SMAD1:SMAD4
Takes place in: nucleoplasm
Where:
  p-2S-SMAD1:p-2S-SMAD1:SMAD4 = complex of 2 p-S463,S465-SMAD1 (sma-2), Homologues of SMAD4
  p-S463,S465-SMAD1 (sma-2): with O-phospho-L-serine at 463, O-phospho-L-serine at 465
  Homologues of SMAD4 = any of SMAD4 (sma-4), daf-3
  RUNX2:CBFB = complex of bro-1, RUNX2
  RUNX2:CBFB:p-2S-SMAD1:p-2S-SMAD1:SMAD4 = complex of p-2S-SMAD1:p-2S-SMAD1:SMAD4, RUNX2:CBFB
PMID: 11779505, 11509558, 17215250, 20851880
Follows, from another pathway: The phospho-R-Smad1/5/8:Co-Smad transfers to the nucleus

Members (6): bro-1, daf-3, rnp-1, rnt-1, sma-2, sma-4

These steps make up the pathway: RUNX2 regulates bone development
Reactome R-CEL-8941326

Part of: Transcriptional regulation by RUNX2

PMID: 19585539, 9182764, 9207800, 9182763, 9182762, 15107406, 11230154